L-methionine biosynthesis via salvage pathway in Beggiatoa leptomitoformis

Class: Amino-acid biosynthesis. Proteins placed by automatic annotation (unreviewed entries).

Sub-pathway: L-methionine from S-methyl-5-thio-alpha-D-ribose 1-phosphate
Step 1 of 6: S-methyl-5-thioribose-1-phosphate isomerase (EC 5.3.1.23). Genes: mtnA (BLE401_03225, A0A2N9YBE9)
  5-(methylsulfanyl)-alpha-D-ribose 1-phosphate = 5-(methylsulfanyl)-D-ribulose 1-phosphate [RHEA:19989]
  5-deoxy-alpha-D-ribose 1-phosphate = 5-deoxy-D-ribulose 1-phosphate [RHEA:61296]
